Lanosterol biosynthesis in Pachycephala philippinensis

Class: Terpene metabolism. Proteins placed by automatic annotation (unreviewed entries).

Sub-pathway: lanosterol from farnesyl diphosphate
Step 1 of 3: squalene synthase (EC 2.5.1.21). Genes: Fdft1 (PACPHI_R07049, A0A7K9PDS4)
  2 (2E,6E)-farnesyl diphosphate + NADH + H(+) = squalene + 2 diphosphate + NAD(+) [RHEA:32299]
  2 (2E,6E)-farnesyl diphosphate + NADPH + H(+) = squalene + 2 diphosphate + NADP(+) [RHEA:32295]
  presqualene diphosphate + NADPH + H(+) = squalene + diphosphate + NADP(+) [RHEA:22232]
  presqualene diphosphate + NADH + H(+) = squalene + diphosphate + NAD(+) [RHEA:22228]
  2 (2E,6E)-farnesyl diphosphate = presqualene diphosphate + diphosphate [RHEA:22672]
Step 2 of 3: squalene monooxygenase (EC 1.14.14.17). Genes: Sqle (PACPHI_R06029, A0A7K9P8S4)
  squalene + reduced [NADPH--hemoprotein reductase] + O2 = (S)-2,3-epoxysqualene + oxidized [NADPH--hemoprotein reductase] + H2O + H(+) [RHEA:25282]
